Chloroalkane and chloroalkene degradation - Brevundimonas pondensis
KEGG pathway bpon00625
Organism: Brevundimonas pondensis (Prokaryotes > Bacteria > Alphaproteobacteria > Brevundimonas)
Genes are placed on KEGG's reference pathway by orthology. The organism may not use every step.
Class: Metabolism > Xenobiotics biodegradation and metabolism

[Reactions]
* Formaldehyde => Formate. Formaldehyde + NAD+ + H2O <=> Formate + NADH + H+ (R00604, EC 1.2.1.46). Catalysed by glutathione-independent formaldehyde dehydrogenase: IFE19_13190.
* Chloroacetaldehyde => Chloroacetic acid. Chloroacetaldehyde + NAD+ + H2O <=> Chloroacetic acid + NADH + H+ (R05286, EC 1.2.1.3). Catalysed by aldehyde dehydrogenase (NAD+): IFE19_04740.
* trans-3-Chloroallyl aldehyde => trans-3-Chloroacrylic acid. trans-3-Chloroallyl aldehyde + H2O <=> trans-3-Chloroacrylic acid + 2 H+ (R05237, EC 1.2.1.3). Catalysed by aldehyde dehydrogenase (NAD+): IFE19_04740.
* cis-3-Chloroallyl aldehyde => cis-3-Chloroacrylic acid. cis-3-Chloroallyl aldehyde + H2O <=> cis-3-Chloroacrylic acid + 2 H+ (R05238, EC 1.2.1.3). Catalysed by aldehyde dehydrogenase (NAD+): IFE19_04740.
